# Steroid hormone biosynthesis - Macaca mulatta (rhesus monkey) (part 2 of 2)
KEGG pathway mcc00140
Organism: Macaca mulatta (rhesus monkey) (Eukaryotes > Animals > Mammals > Primates)
The steps and any description are KEGG's general ones. This genome's genes are matched to them by orthology.

Further reactions:
Progesterone => 20alpha-Hydroxy-4-pregnen-3-one. 20alpha-Hydroxy-4-pregnen-3-one + NAD+ <=> Progesterone + NADH + H+ (R02207, EC 1.1.1.149). Catalysed by 20alpha/3alpha-hydroxysteroid dehydrogenase / dihydrodiol dehydrogenase: AKR1C1, AKR1C2.
Progesterone => 5alpha-Pregnane-3,20-dione. 5alpha-Pregnane-3,20-dione + NADP+ <=> Progesterone + NADPH + H+ (R02208, EC 1.3.1.22). Catalysed by 3-oxo-5-alpha-steroid 4-dehydrogenase 1: SRD5A1; 3-oxo-5-alpha-steroid 4-dehydrogenase 2: SRD5A2; 3-oxo-5-alpha-steroid 4-dehydrogenase 3 / polyprenol reductase: SRD5A3.
5alpha-Pregnane-3,20-dione => Allopregnanolone. 5alpha-Pregnane-3,20-dione + NADPH + H+ <=> Allopregnanolone + NADP+ (R08957, EC 1.1.1.213). Catalysed by aldo-keto reductase family 1 member C3: 100430336, 711440, AKR1C8, 722496.
Allopregnanolone => 5alpha-Pregnane-3alpha,20alpha-diol. 5alpha-Pregnane-3alpha,20alpha-diol + NADP+ <=> Allopregnanolone + NADPH + H+ (R08959, EC 1.1.1.149). Catalysed by 20alpha/3alpha-hydroxysteroid dehydrogenase / dihydrodiol dehydrogenase: AKR1C1, AKR1C2.
Allopregnanolone => 5alpha-Pregnane-3alpha,17alpha-diol-20-one. Allopregnanolone + [Reduced NADPH---hemoprotein reductase] + Oxygen <=> 5alpha-Pregnane-3alpha,17alpha-diol-20-one + [Oxidized NADPH---hemoprotein reductase] + H2O (R13213, EC 1.14.14.19). Catalysed by steroid 17alpha-monooxygenase / 17alpha-hydroxyprogesterone deacetylase: CYP17A1.
5alpha-Pregnane-3,20-dione => 5alpha-Pregnan-20alpha-ol-3-one. 5alpha-Pregnan-20alpha-ol-3-one + NADP+ <=> 5alpha-Pregnane-3,20-dione + NADPH + H+ (R08958, EC 1.1.1.149). Catalysed by 20alpha/3alpha-hydroxysteroid dehydrogenase / dihydrodiol dehydrogenase: AKR1C1, AKR1C2.
5alpha-Pregnan-20alpha-ol-3-one => 5alpha-Pregnane-3alpha,20alpha-diol. 5alpha-Pregnan-20alpha-ol-3-one + NADPH + H+ <=> 5alpha-Pregnane-3alpha,20alpha-diol + NADP+ (R08960, EC 1.1.1.213). Catalysed by aldo-keto reductase family 1 member C3: 100430336, 711440, AKR1C8, 722496.
5alpha-Pregnane-3,20-dione => 5alpha-Pregnan-17alpha-ol-3,20-dione. 5alpha-Pregnane-3,20-dione + [Reduced NADPH---hemoprotein reductase] + Oxygen <=> 5alpha-Pregnan-17alpha-ol-3,20-dione + [Oxidized NADPH---hemoprotein reductase] + H2O (R13212, EC 1.14.14.19). Catalysed by steroid 17alpha-monooxygenase / 17alpha-hydroxyprogesterone deacetylase: CYP17A1.
Progesterone => 20alpha-Hydroxy-4-pregnen-3-one. 20alpha-Hydroxy-4-pregnen-3-one + NADP+ <=> Progesterone + NADPH + H+ (R02209, EC 1.1.1.149). Catalysed by 20alpha/3alpha-hydroxysteroid dehydrogenase / dihydrodiol dehydrogenase: AKR1C1, AKR1C2.
Progesterone <=> 5beta-Pregnane-3,20-dione. 5beta-Pregnane-3,20-dione + Acceptor <=> Progesterone + Reduced acceptor (R02215, EC 1.3.99.6). Catalysed by 3-oxo-5-beta-steroid 4-dehydrogenase: AKR1D1.
5beta-Pregnane-3,20-dione => Pregnanolone. Pregnanolone + NAD+ <=> 5beta-Pregnane-3,20-dione + NADH + H+ (R04845, EC 1.1.1.50). Catalysed by 3alpha-hydroxysteroid 3-dehydrogenase / chlordecone reductase: 722483, AKR1C4.
5beta-Pregnane-3,20-dione => Pregnanolone. Pregnanolone + NADP+ <=> 5beta-Pregnane-3,20-dione + NADPH + H+ (R04846, EC 1.1.1.50). Catalysed by 3alpha-hydroxysteroid 3-dehydrogenase / chlordecone reductase: 722483, AKR1C4.
Progesterone => 11beta-Hydroxyprogesterone. Progesterone + 2 Reduced ferredoxin + Oxygen + 2 H+ <=> 11beta-Hydroxyprogesterone + 2 Oxidized ferredoxin + H2O (R02218, EC 1.14.15.4). Catalysed by steroid 11beta-monooxygenase: CYP11B1; steroid 11beta-monooxygenase / corticosterone 18-monooxygenase: CYP11B2.
11beta-Hydroxyprogesterone => Corticosterone. 11beta-Hydroxyprogesterone + [Reduced NADPH---hemoprotein reductase] + Oxygen <=> Corticosterone + [Oxidized NADPH---hemoprotein reductase] + H2O (R03849, EC 1.14.14.16). Catalysed by steroid 21-monooxygenase: CYP21A2.
Corticosterone => 11-Dehydrocorticosterone. Corticosterone + NAD+ <=> 11-Dehydrocorticosterone + NADH + H+ (R03847, EC 1.1.1.-). Catalysed by corticosteroid 11-beta-dehydrogenase isozyme 2: HSD11B2.
21-Hydroxy-5beta-pregnane-3,11,20-trione => 3alpha,21-Dihydroxy-5beta-pregnane-11,20-dione. 3alpha,21-Dihydroxy-5beta-pregnane-11,20-dione + NAD+ <=> 21-Hydroxy-5beta-pregnane-3,11,20-trione + NADH + H+ (R04842, EC 1.1.1.50). Catalysed by 3alpha-hydroxysteroid 3-dehydrogenase / chlordecone reductase: 722483, AKR1C4.
21-Hydroxy-5beta-pregnane-3,11,20-trione => 3alpha,21-Dihydroxy-5beta-pregnane-11,20-dione. 3alpha,21-Dihydroxy-5beta-pregnane-11,20-dione + NADP+ <=> 21-Hydroxy-5beta-pregnane-3,11,20-trione + NADPH + H+ (R04843, EC 1.1.1.50). Catalysed by 3alpha-hydroxysteroid 3-dehydrogenase / chlordecone reductase: 722483, AKR1C4.
Corticosterone => 11-Dehydrocorticosterone. Corticosterone + NADP+ <=> 11-Dehydrocorticosterone + NADPH + H+ (R03848, EC 1.1.1.146). Catalysed by corticosteroid 11-beta-dehydrogenase isozyme 1: HSD11B1, HSD11B1L.
11beta-Hydroxyprogesterone => 21-Deoxycortisol. 21-Deoxycortisol + [Oxidized NADPH---hemoprotein reductase] + H2O <=> 11beta-Hydroxyprogesterone + [Reduced NADPH---hemoprotein reductase] + Oxygen (R04852, EC 1.14.14.19). Catalysed by steroid 17alpha-monooxygenase / 17alpha-hydroxyprogesterone deacetylase: CYP17A1.
Progesterone => 5beta-Pregnane-3,20-dione. Progesterone + NADPH + H+ <=> 5beta-Pregnane-3,20-dione + NADP+ (R02219, EC 1.3.1.3). Catalysed by 3-oxo-5-beta-steroid 4-dehydrogenase: AKR1D1.
Dehydroepiandrosterone => Dehydroepiandrosterone sulfate. 3'-Phosphoadenylyl sulfate + Dehydroepiandrosterone <=> Adenosine 3',5'-bisphosphate + Dehydroepiandrosterone sulfate (R03405, EC 2.8.2.2). Catalysed by alcohol sulfotransferase: SULT2B1.
Dehydroepiandrosterone sulfate => Dehydroepiandrosterone. Dehydroepiandrosterone sulfate + H2O <=> Dehydroepiandrosterone + Sulfate (R03404, EC 3.1.6.2). Catalysed by steryl-sulfatase: STS.
Dehydroepiandrosterone => Androstenediol. Androstenediol + NAD+ <=> Dehydroepiandrosterone + NADH + H+ (R03406, EC 1.1.1.51). Catalysed by aldo-keto reductase family 1 member C3: 100430336, 711440, AKR1C8, 722496.
Androstenediol => Testosterone. Testosterone + H+ + NADH <=> Androstenediol + NAD+ (R02499, EC 1.1.1.145, 5.3.3.1). Catalysed by 3beta-hydroxy-Delta5-steroid dehydrogenase / steroid Delta-isomerase: HSD3B2, HSD3B1, 713272, 715337.
Testosterone => 5beta-Dihydrotestosterone. 5beta-Dihydrotestosterone + NADP+ <=> Testosterone + NADPH + H+ (R02498, EC 1.3.1.3). Catalysed by 3-oxo-5-beta-steroid 4-dehydrogenase: AKR1D1.
Testosterone => 19-Hydroxytestosterone. Testosterone + [Reduced NADPH---hemoprotein reductase] + Oxygen <=> 19-Hydroxytestosterone + [Oxidized NADPH---hemoprotein reductase] + H2O (R02501, EC 1.14.14.14). Catalysed by aromatase: CYP19A1.
19-Hydroxytestosterone => 19-Oxotestosterone. 19-Hydroxytestosterone + [Reduced NADPH---hemoprotein reductase] + Oxygen <=> 19-Oxotestosterone + [Oxidized NADPH---hemoprotein reductase] + 2 H2O (R04761, EC 1.14.14.14). Catalysed by aromatase: CYP19A1.
19-Oxotestosterone => Estradiol-17beta. 19-Oxotestosterone + Oxygen + [Reduced NADPH---hemoprotein reductase] <=> Estradiol-17beta + Formate + [Oxidized NADPH---hemoprotein reductase] + H2O (R03087, EC 1.14.14.14). Catalysed by aromatase: CYP19A1.
Estradiol-17beta <=> Estrone. Estradiol-17beta + NAD+ <=> Estrone + NADH + H+ (R02352, EC 1.1.1.51, 1.1.1.62). Catalysed by 17beta-estradiol 17-dehydrogenase: HSD17B1; aldo-keto reductase family 1 member C3: 100430336, 711440, AKR1C8, 722496; 17beta-estradiol 17-dehydrogenase / very-long-chain 3-oxoacyl-CoA reductase: HSD17B12; 17beta-estradiol 17-dehydrogenase / 3alpha(17beta)-hydroxysteroid dehydrogenase (NAD+): HSD17B2; 17beta-estradiol 17-dehydrogenase / all-trans-retinol dehydrogenase (NAD+) / 3alpha(17beta)-hydroxysteroid dehydrogenase (NAD+): HSD17B6; 17beta-estradiol 17-dehydrogenase / 3alpha(17beta)-hydroxysteroid dehydrogenase (NAD+) / 3-oxoacyl-[acyl-carrier protein] reductase alpha subunit: HSD17B8; 17beta-estradiol 17-dehydrogenase / 3beta-hydroxysteroid 3-dehydrogenase: HSD17B7.
Estrone => 2-Hydroxyestrone. Estrone + H+ + Oxygen + NADH <=> 2-Hydroxyestrone + NAD+ + H2O (R02354, EC 1.14.14.1). Catalysed by cytochrome P450 family 1 subfamily A1: CYP1A1 (678694).
2-Hydroxyestrone => 2-Methoxyestrone. 2-Hydroxyestrone + S-Adenosyl-L-methionine <=> 2-Methoxyestrone + S-Adenosyl-L-homocysteine (R04762, EC 2.1.1.6). Catalysed by catechol O-methyltransferase: COMT (712548).
2-Methoxyestrone => 2-Methoxyestrone 3-glucuronide. 2-Methoxyestrone + UDP-glucuronate <=> 2-Methoxyestrone 3-glucuronide + UDP (R04353, EC 2.4.1.17). Catalysed by glucuronosyltransferase: 100427327, 106992774, 114671445, 114678332, UGT2B33, UGT1A1, UGT2B9*2, UGT2B7, UGT2B4, 709234, UGT2A3, 710412, 718141, 720405.
Estrone => 2-Hydroxyestrone. Estrone + H+ + Oxygen + NADPH <=> 2-Hydroxyestrone + NADP+ + H2O (R02355, EC 1.14.14.1). Catalysed by cytochrome P450 family 1 subfamily A1: CYP1A1.
Estrone => 16alpha-Hydroxyestrone. Estrone + H+ + Oxygen + NADPH <=> 16alpha-Hydroxyestrone + NADP+ + H2O (R02356, EC 1.14.14.1, 1.14.14.-). Catalysed by cytochrome P450 family 3 subfamily A4: CYP3A4 (678670); cytochrome P450 family 3 subfamily A5: CYP3A5 (678692).
Estrone => Estrone glucuronide. Estrone + UDP-glucuronate <=> Estrone glucuronide + UDP (R02358, EC 2.4.1.17). Catalysed by glucuronosyltransferase: 100427327, 106992774, 114671445, 114678332, UGT2B33, UGT1A1, UGT2B9*2, UGT2B7, UGT2B4, 709234, UGT2A3, 710412, 718141, 720405.
Estradiol-17beta <=> Estrone. Estradiol-17beta + NADP+ <=> Estrone + NADPH + H+ (R02353, EC 1.1.1.51, 1.1.1.62). Catalysed by 17beta-estradiol 17-dehydrogenase: HSD17B1; aldo-keto reductase family 1 member C3: 100430336, 711440, AKR1C8, 722496; 17beta-estradiol 17-dehydrogenase / very-long-chain 3-oxoacyl-CoA reductase: HSD17B12; 17beta-estradiol 17-dehydrogenase / 3alpha(17beta)-hydroxysteroid dehydrogenase (NAD+): HSD17B2; 17beta-estradiol 17-dehydrogenase / all-trans-retinol dehydrogenase (NAD+) / 3alpha(17beta)-hydroxysteroid dehydrogenase (NAD+): HSD17B6; 17beta-estradiol 17-dehydrogenase / 3alpha(17beta)-hydroxysteroid dehydrogenase (NAD+) / 3-oxoacyl-[acyl-carrier protein] reductase alpha subunit: HSD17B8; 17beta-estradiol 17-dehydrogenase / 3beta-hydroxysteroid 3-dehydrogenase: HSD17B7.
Estradiol-17beta => 2-Hydroxyestradiol. Estradiol-17beta + H+ + Oxygen + NADH <=> 2-Hydroxyestradiol + NAD+ + H2O (R03088, EC 1.14.14.1). Catalysed by cytochrome P450 family 1 subfamily B1: CYP1B1 (710385).
2-Hydroxyestradiol => 2-Methoxy-17beta-estradiol. 2-Hydroxyestradiol + S-Adenosyl-L-methionine <=> 2-Methoxy-17beta-estradiol + S-Adenosyl-L-homocysteine (R04764, EC 2.1.1.6). Catalysed by catechol O-methyltransferase: COMT.
2-Methoxy-17beta-estradiol => 2-Methoxy-estradiol-17beta 3-glucuronide. 2-Methoxy-17beta-estradiol + UDP-glucuronate <=> 2-Methoxy-estradiol-17beta 3-glucuronide + UDP (R04354, EC 2.4.1.17). Catalysed by glucuronosyltransferase: 100427327, 106992774, 114671445, 114678332, UGT2B33, UGT1A1, UGT2B9*2, UGT2B7, UGT2B4, 709234, UGT2A3, 710412, 718141, 720405.
Estradiol-17beta => Estriol. Estradiol-17beta + H+ + Oxygen + NADPH <=> Estriol + NADP+ + H2O (R03089, EC 1.14.14.1). Catalysed by cytochrome P450 family 1 subfamily A1: CYP1A1.
Estriol <=> 16alpha-Hydroxyestrone. Estriol + NAD+ <=> 16alpha-Hydroxyestrone + NADH + H+ (R04681, EC 1.1.1.62). Catalysed by 17beta-estradiol 17-dehydrogenase: HSD17B1; 17beta-estradiol 17-dehydrogenase / very-long-chain 3-oxoacyl-CoA reductase: HSD17B12; 17beta-estradiol 17-dehydrogenase / 3alpha(17beta)-hydroxysteroid dehydrogenase (NAD+): HSD17B2; 17beta-estradiol 17-dehydrogenase / all-trans-retinol dehydrogenase (NAD+) / 3alpha(17beta)-hydroxysteroid dehydrogenase (NAD+): HSD17B6; 17beta-estradiol 17-dehydrogenase / 3alpha(17beta)-hydroxysteroid dehydrogenase (NAD+) / 3-oxoacyl-[acyl-carrier protein] reductase alpha subunit: HSD17B8; 17beta-estradiol 17-dehydrogenase / 3beta-hydroxysteroid 3-dehydrogenase: HSD17B7.
Estriol <=> 16alpha-Hydroxyestrone. Estriol + NADP+ <=> 16alpha-Hydroxyestrone + NADPH + H+ (R04682, EC 1.1.1.62). Catalysed by 17beta-estradiol 17-dehydrogenase: HSD17B1; 17beta-estradiol 17-dehydrogenase / very-long-chain 3-oxoacyl-CoA reductase: HSD17B12; 17beta-estradiol 17-dehydrogenase / 3alpha(17beta)-hydroxysteroid dehydrogenase (NAD+): HSD17B2; 17beta-estradiol 17-dehydrogenase / all-trans-retinol dehydrogenase (NAD+) / 3alpha(17beta)-hydroxysteroid dehydrogenase (NAD+): HSD17B6; 17beta-estradiol 17-dehydrogenase / 3alpha(17beta)-hydroxysteroid dehydrogenase (NAD+) / 3-oxoacyl-[acyl-carrier protein] reductase alpha subunit: HSD17B8; 17beta-estradiol 17-dehydrogenase / 3beta-hydroxysteroid 3-dehydrogenase: HSD17B7.
Estriol => 16-Glucuronide-estriol. UDP-glucuronate + Estriol <=> UDP + 16-Glucuronide-estriol (R04683, EC 2.4.1.17). Catalysed by glucuronosyltransferase: 100427327, 106992774, 114671445, 114678332, UGT2B33, UGT1A1, UGT2B9*2, UGT2B7, UGT2B4, 709234, UGT2A3, 710412, 718141, 720405.
Estradiol-17beta => 2-Hydroxyestradiol. Estradiol-17beta + H+ + Oxygen + NADPH <=> 2-Hydroxyestradiol + NADP+ + H2O (R03090, EC 1.14.14.1). Catalysed by cytochrome P450 family 1 subfamily B1: CYP1B1.
Estradiol-17beta => Estradiol-17beta 3-glucuronide. Estradiol-17beta + UDP-glucuronate <=> Estradiol-17beta 3-glucuronide + UDP (R03091, EC 2.4.1.17). Catalysed by glucuronosyltransferase: 100427327, 106992774, 114671445, 114678332, UGT2B33, UGT1A1, UGT2B9*2, UGT2B7, UGT2B4, 709234, UGT2A3, 710412, 718141, 720405.
Testosterone => Testosterone glucuronide. Testosterone + UDP-glucuronate <=> Testosterone glucuronide + UDP (R02502, EC 2.4.1.17). Catalysed by glucuronosyltransferase: 100427327, 106992774, 114671445, 114678332, UGT2B33, UGT1A1, UGT2B9*2, UGT2B7, UGT2B4, 709234, UGT2A3, 710412, 718141, 720405.
Dehydroepiandrosterone => Androstenediol. Androstenediol + NADP+ <=> Dehydroepiandrosterone + NADPH + H+ (R03407, EC 1.1.1.51). Catalysed by aldo-keto reductase family 1 member C3: 100430336, 711440, AKR1C8, 722496.
Dehydroepiandrosterone <=> 16alpha-Hydroxydehydroepiandrosterone. Dehydroepiandrosterone + H+ + Oxygen + NADPH <=> 16alpha-Hydroxydehydroepiandrosterone + NADP+ + H2O (R03408, EC 1.14.14.1, 1.14.14.-). Catalysed by cytochrome P450 family 1 subfamily A1: CYP1A1; cytochrome P450 family 2 subfamily C: CYP2C76 (100424240); cytochrome P450 family 2 subfamily E1: CYP2E1 (114669719), 114669866, CYP2E1 (678688); cytochrome P450 family 3 subfamily A4: CYP3A4; cytochrome P450 family 3 subfamily A5: CYP3A5; cytochrome P450 family 3 subfamily A7: CYP3A7 (100144394).
16alpha-Hydroxydehydroepiandrosterone => 16alpha-Hydroxyandrost-4-ene-3,17-dione. 16alpha-Hydroxyandrost-4-ene-3,17-dione + H+ + NADH <=> 16alpha-Hydroxydehydroepiandrosterone + NAD+ (R04678, EC 1.1.1.145, 5.3.3.1). Catalysed by 3beta-hydroxy-Delta5-steroid dehydrogenase / steroid Delta-isomerase: HSD3B2, HSD3B1, 713272, 715337.
Dehydroepiandrosterone => 7alpha-Hydroxydehydroepiandrosterone. Dehydroepiandrosterone + Oxygen + [Reduced NADPH---hemoprotein reductase] <=> 7alpha-Hydroxydehydroepiandrosterone + [Oxidized NADPH---hemoprotein reductase] + H2O (R08961, EC 1.14.14.23). Catalysed by cholesterol 7alpha-monooxygenase: CYP7A1 (698127).
Aldosterone => 11beta,21-Dihydroxy-3,20-oxo-5beta-pregnan-18-al. 11beta,21-Dihydroxy-3,20-oxo-5beta-pregnan-18-al + NADP+ <=> Aldosterone + NADPH + H+ (R03713, EC 1.3.1.3). Catalysed by 3-oxo-5-beta-steroid 4-dehydrogenase: AKR1D1.
11beta,21-Dihydroxy-3,20-oxo-5beta-pregnan-18-al => 3alpha,11beta,21-Trihydroxy-20-oxo-5beta-pregnan-18-al. 3alpha,11beta,21-Trihydroxy-20-oxo-5beta-pregnan-18-al + NAD+ <=> 11beta,21-Dihydroxy-3,20-oxo-5beta-pregnan-18-al + NADH + H+ (R04835, EC 1.1.1.50). Catalysed by 3alpha-hydroxysteroid 3-dehydrogenase / chlordecone reductase: 722483, AKR1C4.
11beta,21-Dihydroxy-3,20-oxo-5beta-pregnan-18-al => 3alpha,11beta,21-Trihydroxy-20-oxo-5beta-pregnan-18-al. 3alpha,11beta,21-Trihydroxy-20-oxo-5beta-pregnan-18-al + NADP+ <=> 11beta,21-Dihydroxy-3,20-oxo-5beta-pregnan-18-al + NADPH + H+ (R04836, EC 1.1.1.50). Catalysed by 3alpha-hydroxysteroid 3-dehydrogenase / chlordecone reductase: 722483, AKR1C4.
Cortisone => 17alpha,21-Dihydroxy-5beta-pregnane-3,11,20-trione. 17alpha,21-Dihydroxy-5beta-pregnane-3,11,20-trione + NADP+ <=> Cortisone + NADPH + H+ (R02893, EC 1.3.1.3). Catalysed by 3-oxo-5-beta-steroid 4-dehydrogenase: AKR1D1.
17alpha,21-Dihydroxy-5beta-pregnane-3,11,20-trione => Tetrahydrocortisone. Tetrahydrocortisone + NAD+ <=> 17alpha,21-Dihydroxy-5beta-pregnane-3,11,20-trione + NADH + H+ (R04829, EC 1.1.1.50). Catalysed by 3alpha-hydroxysteroid 3-dehydrogenase / chlordecone reductase: 722483, AKR1C4.
17alpha,21-Dihydroxy-5beta-pregnane-3,11,20-trione => Tetrahydrocortisone. Tetrahydrocortisone + NADP+ <=> 17alpha,21-Dihydroxy-5beta-pregnane-3,11,20-trione + NADPH + H+ (R04830, EC 1.1.1.50). Catalysed by 3alpha-hydroxysteroid 3-dehydrogenase / chlordecone reductase: 722483, AKR1C4.
Estrone 3-sulfate => Estrone. 3'-Phosphoadenylyl sulfate + Estrone <=> Adenosine 3',5'-bisphosphate + Estrone 3-sulfate (R02350, EC 2.8.2.4). Catalysed by estrone sulfotransferase: SULT1E1 (708519).
11beta,21-Dihydroxy-5beta-pregnane-3,20-dione => Tetrahydrocorticosterone. Tetrahydrocorticosterone + NAD+ <=> 11beta,21-Dihydroxy-5beta-pregnane-3,20-dione + NADH + H+ (R04837, EC 1.1.1.50). Catalysed by 3alpha-hydroxysteroid 3-dehydrogenase / chlordecone reductase: 722483, AKR1C4.
Tetrahydrocorticosterone => 3alpha,21-Dihydroxy-5beta-pregnane-11,20-dione. Tetrahydrocorticosterone + NADP+ <=> 3alpha,21-Dihydroxy-5beta-pregnane-11,20-dione + NADPH + H+ (R04840, EC 1.1.1.146). Catalysed by corticosteroid 11-beta-dehydrogenase isozyme 1: HSD11B1, HSD11B1L.
11beta,21-Dihydroxy-5beta-pregnane-3,20-dione => Tetrahydrocorticosterone. Tetrahydrocorticosterone + NADP+ <=> 11beta,21-Dihydroxy-5beta-pregnane-3,20-dione + NADPH + H+ (R04838, EC 1.1.1.50). Catalysed by 3alpha-hydroxysteroid 3-dehydrogenase / chlordecone reductase: 722483, AKR1C4.

Other genes on the map:
DHRS11 (713823): dehydrogenase/reductase SDR family member 11 [K22970; EC 1.1.1.62, 1.1.1.270]

Compounds on the reference map, across all species:
Cholesterol; Androstenedione; Progesterone; Estrone; Androsterone; Testosterone; 5alpha-Androstane-3,17-dione; Cortisol; Cortisone; Estradiol-17beta; 18-Hydroxycorticosterone; 17alpha-Hydroxyprogesterone; Dehydroepiandrosterone; Aldosterone; Pregnenolone; Corticosterone; 4-Methylpentanal; Estradiol-17alpha; Estrone 3-sulfate; 11-Deoxycorticosterone; 5alpha-Pregnane-3,20-dione; 11alpha-Hydroxyprogesterone; 5beta-Androstane-3,17-dione; Androstan-3alpha,17beta-diol; Dihydrotestosterone; 6beta-Hydroxy-17beta-estradiol; 20alpha-Hydroxy-4-pregnen-3-one; Androstenediol; Etiocholanolone; 17alpha,20alpha-Dihydroxypregn-4-en-3-one; Dehydroepiandrosterone sulfate; Testololactone; 17alpha-Hydroxypregnenolone; 16alpha-Hydroxydehydroepiandrosterone; 16alpha-Hydroxyandrost-4-ene-3,17-dione; Estriol; 11beta-Hydroxyandrost-4-ene-3,17-dione; Adrenosterone; 19-Hydroxyandrost-4-ene-3,17-dione; 7alpha-Hydroxytestosterone; 5beta-Dihydrotestosterone; 19-Hydroxytestosterone; 19-Oxotestosterone; 7alpha-Hydroxyandrost-4-ene-3,17-dione; 19-Oxoandrost-4-ene-3,17-dione; 2-Hydroxyestrone; 2-Methoxyestrone; 16alpha-Hydroxyestrone; 2-Hydroxyestradiol; 2-Methoxy-17beta-estradiol; 17alpha,21-Dihydroxy-5beta-pregnane-3,11,20-trione; Tetrahydrocortisone; Dihydrocortisol; Urocortisol; 11beta,21-Dihydroxy-3,20-oxo-5beta-pregnan-18-al; 3alpha,11beta,21-Trihydroxy-20-oxo-5beta-pregnan-18-al; 11beta,21-Dihydroxy-5beta-pregnane-3,20-dione; Tetrahydrocorticosterone; 21-Hydroxy-5beta-pregnane-3,11,20-trione; 3alpha,21-Dihydroxy-5beta-pregnane-11,20-dione; 5beta-Pregnane-3,20-dione; Pregnanolone; Cortolone; Cortol; 3alpha,20alpha,21-Trihydroxy-5beta-pregnan-11-one; Pregnanediol; 21-Hydroxypregnenolone; 17alpha,21-Dihydroxypregnenolone; 11-Deoxycortisol; 11beta,17alpha,21-Trihydroxypregnenolone; 11-Dehydrocorticosterone; 21-Deoxycortisol; 11beta-Hydroxyprogesterone; 17alpha,20alpha-Dihydroxycholesterol; 20alpha-Hydroxycholesterol; 20alpha,22beta-Dihydroxycholesterol; 22(R)-Hydroxycholesterol; Estradiol-17beta 3-glucuronide; 16-Glucuronide-estriol; Estradiol-17beta 3-sulfate; 2-Methoxyestrone 3-sulfate; 2-Methoxyestradiol-17beta 3-sulfate; 2-Methoxy-estradiol-17beta 3-glucuronide; 2-Methoxyestrone 3-glucuronide; Estrone glucuronide; Testosterone glucuronide; Androsterone glucuronide; Etiocholan-3alpha-ol-17-one 3-glucuronide; Allopregnanolone; Allotetrahydrodeoxycorticosterone; 7alpha-Hydroxypregnenolone; Aldosterone hemiacetal; 5alpha-Dihydrodeoxycorticosterone; 5alpha-Pregnan-20alpha-ol-3-one; 5alpha-Pregnane-3alpha,20alpha-diol; Cholesterol sulfate; 3beta-Hydroxypregn-5-en-20-one sulfate; 7alpha-Hydroxydehydroepiandrosterone; 11beta,17beta-Dihydroxy-4-androsten-3-one; 5alpha-Pregnan-17alpha-ol-3,20-dione; 5alpha-Pregnane-3alpha,17alpha-diol-20-one

Modules complete in this genome:
Steroid hormone biosynthesis, cholesterol => pregnenolone => progesterone (M00107)
C21-Steroid hormone biosynthesis, progesterone => corticosterone/aldosterone (M00108)
C21-Steroid hormone biosynthesis, progesterone => cortisol/cortisone (M00109)
C19/C18-Steroid hormone biosynthesis, pregnenolone => androstenedione => estrone (M00110)
C19-Steroid hormone biosynthesis (androgen backdoor pathway), pregnenolone => androsterone => dihydrotestosterone (M00977)
C19-Steroid hormone biosynthesis, pregnenolone => testosterone => dihydrotestosterone (M00976)

Related pathways:
Steroid biosynthesis

References:
Penning TM et al. Human 3alpha-hydroxysteroid dehydrogenase isoforms (AKR1C1-AKR1C4) of the aldo-keto reductase superfamily: functional plasticity and tissue distribution reveals roles in the inactivation and formation of male and female sex hormones. Biochem J 351:67-77 (2000) doi:10.1042/bj3510067
Tomlinson JW and Stewart PM. Cortisol metabolism and the role of 11beta-hydroxysteroid dehydrogenase. Best Pract Res Clin Endocrinol Metab 15:61-78 (2001) doi:10.1053/beem.2000.0119
Higaki Y et al. Selective and potent inhibitors of human 20alpha-hydroxysteroid dehydrogenase (AKR1C1) that metabolizes neurosteroids derived from progesterone. Chem Biol Interact 143-144:503-13 (2003) doi:10.1016/S0009-2797(02)00206-5
Thomas JL et al. Structure/function relationships responsible for coenzyme specificity and the isomerase activity of human type 1 3 beta-hydroxysteroid dehydrogenase/isomerase. J Biol Chem 278:35483-90 (2003) doi:10.1074/jbc.M304752200
Cavigelli SA et al. Frequent serial fecal corticoid measures from rats reflect circadian and ovarian corticosterone rhythms. J Endocrinol 184:153-63 (2005) doi:10.1677/joe.1.05935
Holmes MC and Seckl JR. The role of 11beta-hydroxysteroid dehydrogenases in the brain. Mol Cell Endocrinol 248:9-14 (2006) doi:10.1016/j.mce.2005.12.002
Matsunaga T et al. Multiplicity of mammalian reductases for xenobiotic carbonyl compounds. Drug Metab Pharmacokinet 21:1-18 (2006) doi:10.2133/dmpk.21.1
Morris DJ et al. Endogenous inhibitors (GALFs) of 11beta-hydroxysteroid dehydrogenase isoforms 1 and 2: derivatives of adrenally produced corticosterone and cortisol. J Steroid Biochem Mol Biol 104:161-8 (2007) doi:10.1016/j.jsbmb.2007.03.020
Sanai M et al. Rat NAD+-dependent 3alpha-hydroxysteroid dehydrogenase (AKR1C17): a member of the aldo-keto reductase family highly expressed in kidney cytosol. Arch Biochem Biophys 464:122-9 (2007) doi:10.1016/j.abb.2007.04.003
Ghayee HK and Auchus RJ. Basic concepts and recent developments in human steroid hormone biosynthesis. Rev Endocr Metab Disord 8:289-300 (2007) doi:10.1007/s11154-007-9052-2
